# DNA damage response > nucleotide excision repair (NER) > global genome nucleotide excision repair (GG-NER) > UV-damaged DNA-binding protein (UV-DDB) heterodimer > ubiquitination complex adapter component DDB1

Organism: Daucus carota
Source: MapMan bin assignment (PLAZA 5.0)

Genes assigned to this bin (1):
- DCAR_027872

Identifier: 14.6.1.3.1
Parent bin: DNA damage response > nucleotide excision repair (NER) > global genome nucleotide excision repair (GG-NER) > UV-damaged DNA-binding protein (UV-DDB) heterodimer
